Organism: Quercus lobata
Source: MapMan bin assignment (PLAZA 5.0)

Genes assigned to this bin (1):
- QL10p057561

MapMan bin: Multi-process regulation > phosphatidylinositol and inositol phosphate system > degradation > SAC phosphoinositide phosphatase activities > SAC-group-III phosphoinositide phosphatase
Identifier: 27.5.2.7.3
Parent bin: Multi-process regulation > phosphatidylinositol and inositol phosphate system > degradation > SAC phosphoinositide phosphatase activities
